XMP biosynthesis via de novo pathway in Haloarcula mannanilytica

Class: Purine metabolism. Proteins placed by automatic annotation (unreviewed entries).

Sub-pathway: XMP from IMP
Step 1 of 1: IMP dehydrogenase (EC 1.1.1.205). Genes: guaB (Harman_02920, A0A4C2EF63)
  IMP + NAD(+) + H2O = XMP + NADH + H(+) [RHEA:11708]
